Bacteriochlorophyll biosynthesis in Rhodopseudomonas pseudopalustris

Class: Porphyrin-containing compound metabolism. Proteins placed by automatic annotation (unreviewed entries).

Member: magnesium chelatase (EC 6.6.1.1). Genes: SAMN05444123_103523 (A0A1H8R6I6), SAMN05444123_103524 (A0A1H8R7M8)
  protoporphyrin IX + Mg(2+) + ATP + H2O = Mg-protoporphyrin IX + ADP + phosphate + 3 H(+) [RHEA:13961]
Member: chlorophyllide a reductase (EC 1.3.7.15). Genes: SAMN05444123_103507 (A0A1H8R5N1)
  3-deacetyl-3-vinylbacteriochlorophyllide a + 2 oxidized [2Fe-2S]-[ferredoxin] + ADP + phosphate = chlorophyllide a + 2 reduced [2Fe-2S]-[ferredoxin] + ATP + H2O + H(+) [RHEA:37051]
  bacteriochlorophyllide a + 2 oxidized [2Fe-2S]-[ferredoxin] + ADP + phosphate = 3-acetyl-3-devinylchlorophyllide a + 2 reduced [2Fe-2S]-[ferredoxin] + ATP + H2O + H(+) [RHEA:48944]
  3-deacetyl-3-(1-hydroxyethyl)bacteriochlorophyllide a + 2 oxidized [2Fe-2S]-[ferredoxin] + ADP + phosphate = 3-devinyl-3-(1-hydroxyethyl)chlorophyllide a + 2 reduced [2Fe-2S]-[ferredoxin] + ATP + H2O + H(+) [RHEA:48948]
Other members. Genes: SAMN05444123_103508 (A0A1H8R5K1)
